AMP biosynthesis via salvage pathway in Archaeoglobus profundus DSM 5631

Class: Purine metabolism. Proteins placed by automatic annotation (unreviewed entries).

Sub-pathway: AMP from ADP
Step 1 of 1: adenylate kinase (EC 2.7.4.3). Genes: adk (Arcpr_1334, D2RE39)
  AMP + ATP = 2 ADP [RHEA:12973]
